A KEGG organism pathway
Organism: Erwinia sp. E602 (Prokaryotes > Bacteria > Enterobacteria > Erwinia)
Derived from the reference map by orthology, which does not show that the pathway is active here.

[Genes]
recJ (GKQ23_05400): (GenBank) single-stranded-DNA-specific exonuclease RecJ [K07462; EC 3.1.-.-]
GKQ23_21840: single-stranded DNA-binding protein SSB1 [K03111]
recF (GKQ23_01420): (GenBank) DNA replication/repair protein RecF [K03629]
recO (GKQ23_06825): (GenBank) DNA repair protein RecO [K03584]
recR (GKQ23_18400): (GenBank) recombination protein RecR [K06187]
recA (GKQ23_06145): (GenBank) recombinase RecA [K03553]
polA (GKQ23_23315): (GenBank) DNA polymerase I [K02335; EC 2.7.7.7]
ruvA (GKQ23_14120): (GenBank) Holliday junction branch migration protein RuvA [K03550]
ruvB (GKQ23_14115): (GenBank) Holliday junction branch migration DNA helicase RuvB [K03551; EC 5.6.2.4]
ruvC (GKQ23_14125): (GenBank) crossover junction endodeoxyribonuclease RuvC [K01159; EC 3.1.21.10]
recG (GKQ23_23205): (GenBank) ATP-dependent DNA helicase RecG [K03655; EC 5.6.2.4]
recB (GKQ23_05615): (GenBank) exodeoxyribonuclease V subunit beta [K03582; EC 3.1.11.5]
recC (GKQ23_05605): (GenBank) exodeoxyribonuclease V subunit gamma [K03583; EC 3.1.11.5]
recD (GKQ23_05620): (GenBank) exodeoxyribonuclease V subunit alpha [K03581; EC 3.1.11.5]
dnaE (GKQ23_19350): (GenBank) DNA polymerase III subunit alpha [K02337; EC 2.7.7.7]
dnaN (GKQ23_01415): (GenBank) DNA polymerase III subunit beta [K02338; EC 2.7.7.7]
GKQ23_18410: DNA polymerase III subunit gamma/tau [K02343; EC 2.7.7.7]
holA (GKQ23_17585): (GenBank) DNA polymerase III subunit delta [K02340; EC 2.7.7.7]
holB (GKQ23_15315): (GenBank) DNA polymerase III subunit delta' [K02341; EC 2.7.7.7]
dnaQ (GKQ23_19205): (GenBank) DNA polymerase III subunit epsilon [K02342; EC 2.7.7.7]
GKQ23_14020: DNA polymerase III subunit theta [K02345; EC 2.7.7.7]
GKQ23_04010: DNA polymerase III subunit chi [K02339; EC 2.7.7.7]
GKQ23_20460: DNA polymerase III subunit psi [K02344; EC 2.7.7.7]
priA (GKQ23_22785): (GenBank) primosomal protein N' [K04066; EC 5.6.2.4]
priB (GKQ23_21085): (GenBank) primosomal replication protein N [K02686]
GKQ23_18430: prephenate dehydrogenase [K04067]

This pathway is Homologous recombination - Erwinia sp. E602.
KEGG pathway erwe03440
Class: Genetic Information Processing > Replication and repair
